Glycogen biosynthesis in Sphingomonas sanxanigenens DSM 19645 = NX02

Class: Glycan biosynthesis. Proteins placed by automatic annotation (unreviewed entries).

Member: glucose-1-phosphate adenylyltransferase (EC 2.7.7.27). Genes: glgC (NX02_08350, W0A602)
  alpha-D-glucose 1-phosphate + ATP + H(+) = ADP-alpha-D-glucose + diphosphate [RHEA:12120]
Member: starch synthase (EC 2.4.1.21). Genes: glgA (NX02_08345, W0AAP0)
  [(1->4)-alpha-D-glucosyl](n) + ADP-alpha-D-glucose = [(1->4)-alpha-D-glucosyl](n+1) + ADP + H(+) [RHEA:18189]
Other members. Genes: glgB (NX02_08355, W0ACI6)
